A KEGG organism pathway
Organism: Allocoleopsis franciscana (Prokaryotes > Bacteria > Cyanobacteriota > Allocoleopsis)
Derived from the reference map by orthology, which does not show that the pathway is active here.

Reaction sequence 1:
1) L-Aspartate => 4-Phospho-L-aspartate. ATP + L-Aspartate <=> ADP + 4-Phospho-L-aspartate (R00480, EC 2.7.2.4). Catalysed by aspartate kinase: Mic7113_1094.
2) 4-Phospho-L-aspartate => L-Aspartate 4-semialdehyde. L-Aspartate 4-semialdehyde + Orthophosphate + NADP+ <=> 4-Phospho-L-aspartate + NADPH + H+ (R02291, EC 1.2.1.11). Catalysed by aspartate-semialdehyde dehydrogenase: Mic7113_4308.
3) L-Aspartate 4-semialdehyde <=> L-Homoserine. L-Homoserine + NAD+ <=> L-Aspartate 4-semialdehyde + NADH + H+ (R01773, EC 1.1.1.3). Catalysed by homoserine dehydrogenase: Mic7113_4904. Alternatively: L-Homoserine + NADP+ <=> L-Aspartate 4-semialdehyde + NADPH + H+ (R01775, EC 1.1.1.3). Catalysed by homoserine dehydrogenase: Mic7113_4904.
4) L-Homoserine => O-Phospho-L-homoserine. ATP + L-Homoserine <=> ADP + O-Phospho-L-homoserine (R01771, EC 2.7.1.39). Catalysed by homoserine kinase: Mic7113_2779.
5) O-Phospho-L-homoserine => L-Threonine. O-Phospho-L-homoserine + H2O <=> L-Threonine + Orthophosphate (R01466, EC 4.2.3.1). Catalysed by threonine synthase: Mic7113_5324, Mic7113_4578.

Reaction sequence 2:
1) Glycine + Lipoylprotein <=> [Protein]-S8-aminomethyldihydrolipoyllysine + CO2 (R03425, EC 1.4.4.2). Catalysed by glycine cleavage system P protein (glycine dehydrogenase): Mic7113_2905.
2) [Protein]-S8-aminomethyldihydrolipoyllysine + Tetrahydrofolate <=> Dihydrolipoylprotein + 5,10-Methylenetetrahydrofolate + Ammonia (R04125, EC 2.1.2.10). Catalysed by glycine cleavage system T protein (aminomethyltransferase): Mic7113_2512.
3) Dihydrolipoylprotein => Lipoylprotein. Dihydrolipoylprotein + NAD+ <=> Lipoylprotein + NADH + H+ (R03815, EC 1.8.1.4). Catalysed by dihydrolipoyl dehydrogenase: Mic7113_5694.
4) From the substrate of step 2: Glycine + Tetrahydrofolate => Ammonia + 5,10-Methylenetetrahydrofolate. Glycine + Tetrahydrofolate + NAD+ <=> 5,10-Methylenetetrahydrofolate + Ammonia + CO2 + NADH + H+ (R01221, EC 1.4.1.27). Catalysed by glycine cleavage system P protein (glycine dehydrogenase): Mic7113_2905; dihydrolipoyl dehydrogenase: Mic7113_5694; glycine cleavage system T protein (aminomethyltransferase): Mic7113_2512; glycine cleavage system H protein: Mic7113_1995.

Reaction sequence 3 (genes listed for only part of it):
1) 3-Phospho-D-glycerate <=> 3-Phosphonooxypyruvate. 3-Phospho-D-glycerate + NAD+ <=> 3-Phosphonooxypyruvate + NADH + H+ (R01513, EC 1.1.1.95). Catalysed by D-3-phosphoglycerate dehydrogenase / 2-oxoglutarate reductase: Mic7113_2635.
2) 3-Phosphonooxypyruvate <=> O-Phospho-L-serine. O-Phospho-L-serine + 2-Oxoglutarate <=> 3-Phosphonooxypyruvate + L-Glutamate (R04173, EC 2.6.1.52). Catalysed by phosphoserine aminotransferase: Mic7113_0664.
3) O-Phospho-L-serine => L-Serine. Reaction R00582. No gene is listed for this step.

Further reactions:
Glycine <=> L-Serine. 5,10-Methylenetetrahydrofolate + Glycine + H2O <=> Tetrahydrofolate + L-Serine (R00945, EC 2.1.2.1). Catalysed by glycine hydroxymethyltransferase: Mic7113_3867.
L-Serine => Pyruvate. L-Serine <=> Pyruvate + Ammonia (R00220, EC 4.3.1.19). Catalysed by threonine dehydratase: Mic7113_4934.
L-Threonine <=> Glycine. L-Threonine <=> Glycine + Acetaldehyde (R00751, EC 4.1.2.48). Catalysed by threonine aldolase: Mic7113_2972.
Glycine <=> L-2-Amino-3-oxobutanoic acid. Acetyl-CoA + Glycine <=> CoA + L-2-Amino-3-oxobutanoic acid (R00371, EC 2.3.1.29). Catalysed by glycine C-acetyltransferase: Mic7113_1977.
Glycine <=> L-Allothreonine. L-Allothreonine <=> Glycine + Acetaldehyde (R06171, EC 4.1.2.48). Catalysed by threonine aldolase: Mic7113_2972.
L-Threonine => 2-Oxobutanoate. L-Threonine <=> 2-Oxobutanoate + Ammonia (R00996, EC 4.3.1.19). Catalysed by threonine dehydratase: Mic7113_4934.
L-Serine => L-Tryptophan. L-Serine + Indoleglycerol phosphate <=> L-Tryptophan + D-Glyceraldehyde 3-phosphate + H2O (R02722, EC 4.2.1.20). Catalysed by tryptophan synthase alpha chain: Mic7113_0176; tryptophan synthase beta chain: Mic7113_3372.
D-Glycerate => 3-Phospho-D-glycerate. ATP + D-Glycerate <=> ADP + 3-Phospho-D-glycerate (R01514, EC 2.7.1.31). Catalysed by D-glycerate 3-kinase: Mic7113_5624.
2-Phospho-D-glycerate <=> 3-Phospho-D-glycerate (R01518, EC 5.4.2.12). Catalysed by 2,3-bisphosphoglycerate-independent phosphoglycerate mutase: Mic7113_0380.

Name of this pathway: Glycine, serine and threonine metabolism - Allocoleopsis franciscana
KEGG pathway mic00260
Class: Metabolism > Amino acid metabolism

Serine is derived from 3-phospho-D-glycerate, an intermediate of glycolysis, and glycine is derived from serine. Threonine is an essential amino acid, which animals cannot synthesize. In bacteria and plants, threonine is derived from aspartate.

Modules complete in this genome:
Threonine biosynthesis, aspartate => homoserine => threonine (M00018)
Glycine cleavage system (M00621)
